# Cellular respiration > oxidative phosphorylation > cytochrome c reductase complex > component QCR9

Organism: Musa acuminata
Source: MapMan bin assignment (PLAZA 5.0)

Genes assigned to this bin (3):
- Ma05_g18590
- Ma10_g15670
- Ma06_g14780

Identifier: 2.4.3.8
Parent bin: Cellular respiration > oxidative phosphorylation > cytochrome c reductase complex
